# RNA degradation - Chromobacterium vaccinii
KEGG pathway cvc03018
Organism: Chromobacterium vaccinii (Prokaryotes > Bacteria > Betaproteobacteria > Chromobacterium)
Derived from the reference map by orthology, which does not show that the pathway is active here.
Only part of this genome's gene assignments is listed here.
Class: Genetic Information Processing > Folding, sorting and degradation

The correct processing, quality control and turnover of cellular RNA molecules are critical to many aspects in the expression of genetic information. In eukaryotes, two major pathways of mRNA decay exist and both pathways are initiated by poly(A) shortening of the mRNA. In the 5' to 3' pathway, this is followed by decapping which then permits the 5' to 3' exonucleolytic degradation of transcripts. In the 3' to 5' pathway, the exosome, a large multisubunit complex, plays a key role. The exosome exists in archaeal cells, too. In bacteria, endoribonuclease E, a key enzyme involved in RNA decay and processing, organizes a protein complex called degradosome. RNase E or R interacts with the phosphate-dependent exoribonuclease polynucleotide phosphorylase, DEAD-box helicases, and additional factors in the RNA-degrading complex.

[Genes]
* BKX93_07510: RNA degradosome polyphosphate kinase [K00937; EC 2.7.4.1]
* BKX93_20340: polyribonucleotide nucleotidyltransferase [K00962; EC 2.7.7.8]
* BKX93_21395: poly(A) polymerase [K00970; EC 2.7.7.19]
* BKX93_08025: phosphopyruvate hydratase [K01689; EC 4.2.1.11]
* BKX93_13010: ATP-dependent DNA helicase RecQ [K03654; EC 5.6.2.4]
* BKX93_08495: RNA chaperone Hfq [K03666]
* BKX93_06935: chaperonin GroL [K04077; EC 5.6.1.7]
* BKX93_10760: chaperonin GroL [K04077; EC 5.6.1.7]
* BKX93_22335: ribonuclease E/G [K08300; EC 3.1.26.12]
* BKX93_04645: RNA helicase [K11927; EC 5.6.2.7]
* BKX93_13530: RNA helicase [K11927; EC 5.6.2.7]
* BKX93_18070: RNA helicase [K11927; EC 5.6.2.7]
* BKX93_08395: ribonuclease R [K12573; EC 3.1.13.1]
* BKX93_21835: polyphosphate kinase 2 [K22468; EC 2.7.4.34]
